MapMan bin: Protein translocation > mitochondrion > inner mitochondrion membrane TIM translocation system > component Pam16
Species: Populus trichocarpa
Database: MapMan bin assignment (PLAZA 5.0)
Identifier: 23.2.3.1
Parent bin: Protein translocation > mitochondrion > inner mitochondrion membrane TIM translocation system

Genes assigned to this bin (3):
- LOC7457582 (mitochondrial import inner membrane translocase subunit PAM16 like 2)
- LOC7468493 (mitochondrial import inner membrane translocase subunit PAM16 like 2)
- LOC7484891 (mitochondrial import inner membrane translocase subunit PAM16 like 2)
